L-proline degradation into L-glutamate in Calditerricola satsumensis

Class: Amino-acid degradation. Proteins placed by automatic annotation (unreviewed entries).

Sub-pathway: L-glutamate from L-proline
Step 1 of 2: proline dehydrogenase (EC 1.5.5.2). Genes: putA (GCM10007043_20540, A0A8J3BFZ2)
  L-proline + a quinone = (S)-1-pyrroline-5-carboxylate + a quinol + H(+) [RHEA:23784]
